EMBL GEMs Staphylococcus hyicus ATCC 11249, a genome-scale metabolic model of Staphylococcus hyicus ATCC 11249: subsystems with one or two reactions
The model file names no subsystems; reactions are grouped by the subsystem or pathway that their identifiers have in BiGG, VMH, KEGG or MetaCyc, so a group may be only a fragment of its pathway.

Carbohydrate Metabolism
- (S)-2-Acetolactate + H+ => CO2 + R Acetoin in the cytosol. Acetolactate decarboxylase (EC 4.1.1.5), encoded by budA [WP_039643894_1].

Vitamins & Cofactor Biosynthesis
- Acyl carrier protein + H2O => Apoprotein + H+ + Pantetheine 4'-phosphate in the cytosol. [acyl-carrier-protein] phosphodiesterase (EC 3.1.4.14), encoded by SHYC_RS00915 [WP_039643669_1].

Pyruvate Met
- Acetyl phosphate + H2O => Acetate + H+ + Phosphate in the cytosol. Acylphosphatase (2) (EC 3.6.1.7), encoded by SHYC_RS07250 [WP_039645808_1].

Nucleotides and nucleic acids
- ATP + Deoxycytidine => ADP + DCMP + H+ in the cytosol. Deoxycytidine kinase (EC 2.7.1.145, 2.7.1.213, 2.7.1.74), encoded by SHYC_RS10595 [WP_039647017_1].
- ATP + Deoxyinosine => ADP + DIMP in the cytosol. Deoxyinosine kinase, encoded by SHYC_RS10590 [WP_039647015_1].

Nucleotides
- DAMP + DATP <=> 2 DADP in the cytosol. Adenylate kinase (d form), encoded by SHYC_RS03165 [WP_039644470_1].

Stickland Reaction
- 2-Oxoglutarate + D-Alanine <=> D-Glutamate + Pyruvate in the cytosol. D-alanine transaminase (EC 2.6.1.21), encoded by dat [WP_039645218_1].

Glycerolipid metabolism
- D-Glyceraldehyde + H+ + Nicotinamide adenine dinucleotide phosphate - reduced => Glycerol + Nicotinamide adenine dinucleotide phosphate in the cytosol. Alcohol dehydrogenase  glycerol  NADP (EC 1.1.1.72), encoded by SHYC_RS06860 [WP_039645657_1].
- ATP + Dihydroxyacetone => ADP + Dihydroxyacetone phosphate + H+ in the cytosol. Dihydroxyacetone kinase (EC 2.7.1.29), encoded by dhaK [WP_039643932_1].

Urea cycle/amino group metabolism
- L-Arginine + H2O => Ornithine + Urea in the cytosol. Arginase (EC 3.5.3.1), encoded by rocF [WP_039644537_1].

ARG transport
- Ornithine [cytosol] + L-Arginine [extracellular space] <=> L-Arginine [cytosol] + Ornithine [extracellular space]. Arginine/ornithine antiporter, encoded by WP_039643646.1.

Glycine, serine and threonine metabolism
- Betaine aldehyde + H2O + Nicotinamide adenine dinucleotide => Glycine betaine + 2 H+ + Nicotinamide adenine dinucleotide - reduced in the cytosol. Betaine-aldehyde dehydrogenase (EC 1.2.1.8), encoded by betB [WP_039643905_1].
- Glycine + H+ + Lipoylprotein => CO2 + S Aminomethyldihydrolipoylprotein in the cytosol. Glycine-cleavage complex (EC 1.4.4.2), encoded by gcvPA [WP_039645597_1] and gcvPB [WP_039645599_1].

Alternate Carbon and Nitrogen source, Amines and Polyamines Metabolism
- Betaine aldehyde + H2O + Nicotinamide adenine dinucleotide phosphate => Glycine betaine + 2 H+ + Nicotinamide adenine dinucleotide phosphate - reduced in the cytosol. Betaine-aldehyde dehydrogenase (EC 1.2.1.8), encoded by betB [WP_039643905_1].

Coenzymes and prosthetic groups
- Dethiobiotin + 2 Sulfur => Biotin + H+ + Hydrogen sulfide in the cytosol. Biotin synthase (EC 2.8.1.6), no gene assigned.

Aromatic Compounds Degradation, Toluene Pathway
- O2 + Catechol => 2-Hydroxymuconate semialdehyde in the cytosol. Catechol 2 3 dioxygenase (EC 1.13.11.2), no gene assigned.
- H2O + 2-Hydroxymuconate semialdehyde => Formate + 2 H+ + 2-Oxopent-4-enoate in the cytosol. 2 hydroxymuconic semi aldehyde (EC 3.7.1.9), encoded by SHYC_RS10370 [WP_039646934_1].

Lipid & Cell Wall Metabolism
- H2O + 0.02 CDPdiacylglycerol (Saureus) => CMP + 2 H+ + 0.02 Phosphatidate (Saureus) in the cytosol. CDP-Diacylglycerol pyrophostatase (Saureus), no gene assigned.
- CTP + H+ + 0.02 Phosphatidate (Saureus) <=> Diphosphate + 0.02 CDPdiacylglycerol (Saureus) in the cytosol. CDP-Diacylglycerol synthetase (Saureus), encoded by SHYC_RS07875 [WP_039646046_1].

Nucleotide Metabolism
- ATP + Ammonium + UTP => ADP + CTP + 2 H+ + Phosphate in the cytosol. CTP synthase  NH3 (EC 6.3.4.2), encoded by SHYC_RS03560 [WP_039644590_1].
- H+ + H2O + 5-Methylcytosine <=> Ammonium + Thymine in the cytosol. 5-Methylcytosine aminohydrolase (EC 3.5.4.1), encoded by tadA [WP_039647013_1].

Secondary transporters
- 2-Dehydro-3-deoxy-D-gluconate [extracellular space] + H+ [extracellular space] <=> 2-Dehydro-3-deoxy-D-gluconate [cytosol] + H+ [cytosol]. 2-dehydro-3-deoxy-D-gluconate transport via proton symport, reversible, no gene assigned.
- H+ [extracellular space] + D-Sorbitol [extracellular space] => H+ [cytosol] + D-Sorbitol [cytosol]. D sorbitol transport in via proton symport, encoded by SHYC_RS00990 [WP_039643697_1].

Riboflavin metabolism
- GTP + 3 H2O => Formate + 2 H+ + Diphosphate + 2 5 Diamino 6 hydroxy 4 5 phosphoribosylamino pyrimidine in the cytosol. GTP cyclohydrolase II, encoded by SHYC_RS05600 [WP_039645184_1].
- H+ + H2O + 2 5 Diamino 6 hydroxy 4 5 phosphoribosylamino pyrimidine => 5-Amino-6-(5'-phosphoribosylamino)uracil + Ammonium in the cytosol. Diaminohydroxyphosphoribosylaminopyrimidine deaminase, encoded by ribD [WP_039645180_1].

Polyprenyl Metabolism
- Farnesyl diphosphate + 7 Isopentenyl diphosphate => 7 Diphosphate + All trans Decaprenyl diphosphate in the cytosol. Decaprenyl synthase (EC 2.5.1.91), no gene assigned.
- Isopentenyl diphosphate + All trans Decaprenyl diphosphate => Diphosphate + Undecaprenyl diphosphate in the cytosol. Undecaprenyl-diphosphate synthase, encoded by SHYC_RS07880 [WP_039646047_1].

Fructose and mannose metabolism
- D-Fructose 1-phosphate <=> Dihydroxyacetone phosphate + D-Glyceraldehyde in the cytosol. D Fructose 1 phosphate D glyceraldehyde 3 phosphate lyase (EC 4.1.2.13), encoded by fdaB [WP_039644594_1].
- Nicotinamide adenine dinucleotide + D-Sorbitol => D-Fructose + H+ + Nicotinamide adenine dinucleotide - reduced in the cytosol. D sorbitol dehydrogenase  D fructose producing (EC 1.1.1.15), encoded by SHYC_RS03295 [WP_039644508_1].

Phosphate and sulfur
- O2 + Butanesulfonate + Flavin mononucleotide reduced => Butanal + FMN + H+ + H2O + Sulfite in the cytosol. FMN dependent monooxygenase  butanesulfonate, no gene assigned.
- 4 H+ + 3 Nicotinamide adenine dinucleotide phosphate - reduced + Sulfite => 3 H2O + Hydrogen sulfide + 3 Nicotinamide adenine dinucleotide phosphate in the cytosol. Sulfite reductase  NADPH2 (EC 1.8.1.2), no gene assigned.

Energy Metabolism
- 2 Fe3+ [extracellular space] + Ubiquinol [cytosol] => 2 Fe2+ [extracellular space] + 2 H+ [extracellular space] + Ubiquinone [cytosol]. Quinon:iron(III) oxidoreductase, no gene assigned.

Membrane bioenergetics
- FMN + H+ + Nicotinamide adenine dinucleotide phosphate - reduced => Nicotinamide adenine dinucleotide phosphate + Flavin mononucleotide reduced in the cytosol. FMN reductase  NADPH dependent, encoded by SHYC_RS11535 [WP_039647307_1].

Respiratory chain
- Nicotinamide adenine dinucleotide phosphate + Reduced ferredoxin <=> H+ + Nicotinamide adenine dinucleotide phosphate - reduced + Oxidized ferredoxin in the cytosol. FRDO (EC 1.18.1.2), no gene assigned.

One carbon pool by folate
- 5,6,7,8-Tetrahydrofolate + S Aminomethyldihydrolipoylprotein => 5,10-Methylenetetrahydrofolate + Ammonium + Dihydrolipolprotein in the cytosol. Glycine cleavage complex (EC 2.1.2.10), encoded by gcvT [WP_039645594_1] and gcvH [WP_039646632_1].

Putative Transporters
- D-Glucarate [extracellular space] + H+ [extracellular space] <=> D-Glucarate [cytosol] + H+ [cytosol]. D-glucarate transport via proton symport, reversible, encoded by SHYC_RS02230 [WP_039644142_1].

Glutathione metabolism
- 2 Reduced glutathione + Hydrogen peroxide => Oxidized glutathione + 2 H2O in the cytosol. Glutathione peridoxase (EC 1.11.1.9), encoded by SHYC_RS07630 [WP_039645954_1].

Vitamins and Cofactor Biosynthesis
- 4-Amino-5-hydroxymethyl-2-methylpyrimidine + CTP => 4-Amino-2-methyl-5-phosphomethylpyrimidine + CDP + H+ in the cytosol. Hydroxymethylpyrimidine kinase (CTP), no gene assigned.
- Flavin adenine dinucleotide reduced + H+ + 5,10-Methylenetetrahydrofolate => 5-Methyltetrahydrofolate + Flavin adenine dinucleotide oxidized in the cytosol. 5,10-methylenetetrahydrofolate reductase (FADH2) (EC 1.7.99.5), no gene assigned.

Lipids
- Acetyl-CoA + 17 H+ + 6 Malonyl-CoA + 12 Nicotinamide adenine dinucleotide phosphate - reduced => 6 CO2 + 7 Coenzyme A + 5 H2O + 12 Nicotinamide adenine dinucleotide phosphate + Tetradecanoate (n-C14:0) in the cytosol. B-ketoacyl synthetase (n-C14:0) (EC 2.3.1.41), encoded by fabF [WP_039646512_1] and SHYC_RS09160 [WP_039646514_1].

Fatty acid elongation
- Acetyl-CoA + 20 H+ + 7 Malonyl-CoA + 14 Nicotinamide adenine dinucleotide phosphate - reduced => 7 CO2 + 8 Coenzyme A + 6 H2O + Hexadecanoate (n-C16:0) + 14 Nicotinamide adenine dinucleotide phosphate in the cytosol. B-ketoacyl synthetase (palmitate, n-C16:0) (EC 2.3.1.85), encoded by fabF [WP_039646512_1] and SHYC_RS09160 [WP_039646514_1].

ATP-driven transport
- ATP [cytosol] + H2O [cytosol] + L-Lysine [extracellular space] => ADP [cytosol] + H+ [cytosol] + L-Lysine [cytosol] + Phosphate [cytosol]. L-lysine transport via ABC system (EC 3.6.3.21), encoded by SHYC_RS06015 [WP_039645341_1] or SHYC_RS07510 [WP_039645907_1].

Wood Ljungadhl Pathway
- H+ + 5,10-Methylenetetrahydrofolate + 2 Nicotinamide adenine dinucleotide - reduced + Ferredoxin (oxidized form 4:2) <=> 5-Methyltetrahydrofolate + 2 Nicotinamide adenine dinucleotide + Ferredoxin (reduced form 4:2) in the cytosol. 5,10-methylenetetrahydrofolate reductase (Ferredoxin) Electron bifurcating, no gene assigned.

Nicotinate and nicotinamide metabolism
- H+ + Nicotinate + 5-Phospho-alpha-D-ribose 1-diphosphate => Nicotinate D-ribonucleotide + Diphosphate in the cytosol. NAPRTase (EC 2.4.2.11), encoded by SHYC_RS04165 [WP_039644761_1].

Biomass and maintenance functions
- ATP + H2O => ADP + H+ + Phosphate in the cytosol. Nucleoside-triphosphatase (ATP) (EC 3.6.4.9), encoded by dnaK [WP_039645498_1] or rsgA [WP_039646119_1] or ftsH [WP_039647090_1].
- ATP + H2O => ADP + H+ + Phosphate in the cytosol. ATP maintenance requirement (EC 3.6.1.15, 3.6.1.3, 3.6.1.5), spontaneous (no gene).

Nitrite metabolism
- Nitrate + Reduced thioredoxin => H2O + Nitrite + Oxidized thioredoxin in the cytosol. NTRARz, encoded by ahpC [WP_037565060_1].

Central Metabolism
- ATP + Phosphate + Pyruvate => AMP + H+ + Phosphoenolpyruvate + Diphosphate in the cytosol. Pyruvate,phosphate dikinase. (EC 2.7.9.1), encoded by ppdK [WP_039647187_1].

Respiration
- ATP + Diphosphate => ADP + Inorganic triphosphate in the cytosol. Polyphosphate kinase, encoded by SHYC_RS01970 [WP_039644046_1] or SHYC_RS04630 [WP_039647557_1].
- ATP + Phosphate => ADP + Diphosphate in the cytosol. Polyphosphate kinase, encoded by SHYC_RS01970 [WP_039644046_1].

Raffinose Metabolism
- H2O + Raffinose => D-Fructose + Melibiose in the cytosol. Raffinose hydrolyzing enzyme (EC 3.2.1.26), encoded by SHYC_RS03985 [WP_039644707_1].

Oxidoreduction of electron transfer metabolites
- H+ + Nicotinamide adenine dinucleotide phosphate - reduced + Succinyl-CoA <=> Coenzyme A + Nicotinamide adenine dinucleotide phosphate + Succinic semialdehyde in the cytosol. Succinyl-coA reductase (NADPH) (EC 1.2.1.76), encoded by SHYC_RS01220 [WP_039643786_1].

SUC transport
- ATP [cytosol] + H2O [cytosol] + Sucrose [extracellular space] => ADP [cytosol] + H+ [cytosol] + Phosphate [cytosol] + Sucrose [cytosol]. Sucrose transport in via ABC transport, no gene assigned.

Cofactor and Prosthetic Group Metabolism
- Hydrogen peroxide + Reduced thioredoxin => 2 H2O + Oxidized thioredoxin in the cytosol. Hydrogen peroxide reductase (thioredoxin) (EC 1.11.1.16), encoded by (ahpC [WP_037565060_1] and SHYC_RS09495 [WP_039646636_1]) or (bcp [WP_039644842_1] and trxA [WP_039646238_1]) or (bcp [WP_039644842_1] and SHYC_RS09495 [WP_039646636_1]).

Thiamine metabolism
- H2O + Thiamin => 4-Amino-5-hydroxymethyl-2-methylpyrimidine + 4-Methyl-5-(2-hydroxyethyl)-thiazole + H+ in the cytosol. Thiaminase (EC 3.5.99.2), encoded by tenA [WP_039644644_1].

Tryptophan metabolism
- 2-Oxoglutarate + L-Tryptophan <=> L-Glutamate + Indolepyruvate in the cytosol. Tryptophan transaminase (EC 2.6.1.27), encoded by opp4B [WP_039644164_1].

Aminosugar metabolism
- H2O + UDP-N-acetyl-D-glucosamine => N-Acetyl-D-mannosamine + H+ + UDP in the cytosol. UDP-N-acetyl-D-glucosamine 2-epimerase (Hydrolysis) (EC 5.1.3.7), encoded by wecB [WP_039644081_1] or wecB [WP_039644617_1].

UREA CYCLE
- 2 H+ + H2O + Urea => CO2 + 2 Ammonium in the cytosol. Urease (EC 3.5.1.5), encoded by SHYC_RS01855 [WP_039643999_1] and SHYC_RS01860 [WP_039644001_1] and ureC [WP_039644003_1] and SHYC_RS11675 [WP_039647356_1] and ureG [WP_039647358_1] and SHYC_RS11685 [WP_039647360_1] and ureE [WP_039647361_1].